Organism: Gossypium arboreum
Source: PlantGSEA

Genes (24):
Cotton_A_01585, Cotton_A_03726, Cotton_A_08414, Cotton_A_11115, Cotton_A_13852, Cotton_A_14641, Cotton_A_14683, Cotton_A_15874, Cotton_A_17451, Cotton_A_19422, Cotton_A_27636, Cotton_A_28880, Cotton_A_30018, Cotton_A_31341, Cotton_A_31346, Cotton_A_31347, Cotton_A_33122, Cotton_A_33123, Cotton_A_33126, Cotton_A_33919, Cotton_A_35190, Cotton_A_35192, Cotton_A_35193, Cotton_A_41164

Gene set: BRASSINOSTEROID_BIOSYNTHESIS
ko00905 Brassinosteroid biosynthesis
